Lus10010005.g targets
Linum usitatissimum, PlantRegMap

Method: promoter motif matches that lie in conserved elements or pass the FunTFBS conservation filter

Targets with a functional binding site (FunTFBS) (36):
Lus10000829.g, Lus10000973.g, Lus10001120.g, Lus10002024.g, Lus10002025.g, Lus10004155.g, Lus10005628.g, Lus10006190.g, Lus10007314.g, Lus10011797.g, Lus10013219.g, Lus10014061.g, Lus10014259.g, Lus10014879.g, Lus10015339.g, Lus10016156.g, Lus10018484.g, Lus10019083.g, Lus10019659.g, Lus10020502.g, Lus10021174.g, Lus10027881.g, Lus10028495.g, Lus10028826.g, Lus10029263.g,
Lus10029622.g, Lus10030441.g, Lus10030738.g, Lus10037371.g, Lus10037372.g, Lus10037493.g, Lus10040223.g, Lus10040657.g, Lus10041346.g, Lus10041347.g, Lus10041805.g
